Pathway: Ascorbate and aldarate metabolism - Mesomycoplasma lagogenitalium
KEGG pathway mlag00053
Organism: Mesomycoplasma lagogenitalium (Prokaryotes > Bacteria > Mycoplasmatota > Mesomycoplasma)
Genes are placed on KEGG's reference pathway by orthology. The organism may not use every step.
Only part of this genome's gene assignments is listed here.
Class: Metabolism > Carbohydrate metabolism

## Reactions
  Ascorbate => L-Ascorbate 6-phosphate. Protein N(pi)-phospho-L-histidine + Ascorbate <=> Protein histidine + L-Ascorbate 6-phosphate (R07671, EC 2.7.1.194). Catalysed by ascorbate PTS system EIIC component: QEG99_02935.
  L-Ribulose 5-phosphate <=> D-Xylulose 5-phosphate (R05850, EC 5.1.3.4). Catalysed by L-ribulose-5-phosphate 4-epimerase: QEG99_02960.
